Organism: Leadbetterella byssophila DSM 17132, genome GCF_000166395.1 (Bacteroidota); 9 of 11 orthologous groups of one pathway present.

- Cdd, Cytidine deaminase (COG0295; EC 3.5.4.5): LBYS_RS18725 (WP_013408068.1, 161 aa)
- Upp, Uracil phosphoribosyltransferase (COG0035; EC 2.4.2.9): LBYS_RS16690 (WP_148225839.1, 235 aa)
- PyrR, Uracil phosphoribosyltransferase (COG2065; EC 2.4.2.9): LBYS_RS05550 (WP_013407891.1, 177 aa), LBYS_RS09605 (WP_041823569.1, 167 aa)
- Udk, Uridine kinase (COG0572; EC 2.7.1.48): LBYS_RS15335 (WP_013409761.1, 207 aa), LBYS_RS16635 (WP_013410003.1, 175 aa)
- NrdB, Ribonucleotide reductase beta subunit (COG0208; EC 1.17.4.1): LBYS_RS10305 (WP_013408817.1, 324 aa), LBYS_RS11355 (WP_013408999.1, 328 aa)
- NrdA, Ribonucleotide reductase alpha subunit (COG0209; EC 1.17.4.1): LBYS_RS10310 (WP_013408818.1, 557 aa), LBYS_RS10745 (WP_013408904.1, 820 aa), LBYS_RS11005 (WP_013408945.1, 851 aa)
- Tdk, Thymidine kinase (COG1435; EC 2.7.1.21): LBYS_RS16245 (WP_013409937.1, 198 aa)
- Udp, Uridine phosphorylase (COG2820; EC 2.4.2.3): LBYS_RS06445 (WP_013408067.1, 286 aa)
- URH1, Pyrimidine-specific ribonucleoside hydrolase (COG1957; EC 3.2.2.8): LBYS_RS01830 (WP_013407202.1, 314 aa), LBYS_RS01845 (WP_013407205.1, 338 aa), LBYS_RS01870 (WP_013407210.1, 379 aa)
Not found in this genome: SsnA (COG0402), DeoA (COG0213)

Pathway or system: Pyrimidine salvage.
